LPS lipid A biosynthesis in Paludisphaera borealis

Class: Bacterial outer membrane biogenesis. Proteins placed by automatic annotation (unreviewed entries).

Member: UDP-N-acetylglucosamine diphosphorylase (EC 2.7.7.23); glucosamine-1-phosphate N-acetyltransferase (EC 2.3.1.157). Genes: glmU (BSF38_00828, A0A1U7CKE1)
  N-acetyl-alpha-D-glucosamine 1-phosphate + UTP + H(+) = UDP-N-acetyl-alpha-D-glucosamine + diphosphate [RHEA:13509]
  alpha-D-glucosamine 1-phosphate + acetyl-CoA = N-acetyl-alpha-D-glucosamine 1-phosphate + CoA + H(+) [RHEA:13725]
Member: UDP-3-O-(3-hydroxymyristoyl)glucosamine N-acyltransferase (EC 2.3.1.191). Genes: lpxD_3 (BSF38_04096, A0A1U7CUF8)
  a UDP-3-O-[(3R)-3-hydroxyacyl]-alpha-D-glucosamine + a (3R)-hydroxyacyl-[ACP] = a UDP-2-N,3-O-bis[(3R)-3-hydroxyacyl]-alpha-D-glucosamine + holo-[ACP] + H(+) [RHEA:53836]
